Vesicle trafficking > anterograde trafficking > Coat protein II (COPII) coatomer machinery > coat protein complex > Sec23/24 cargo adaptor subcomplex
Beta vulgaris subsp. vulgaris, MapMan bin assignment (MapMan store resource 534)

Identifier: 22.1.1.1.3
Parent bin: Vesicle trafficking > anterograde trafficking > Coat protein II (COPII) coatomer machinery > coat protein complex
Child terms with annotated genes: Vesicle trafficking > anterograde trafficking > Coat protein II (COPII) coatomer machinery > coat protein complex > Sec23/24 cargo adaptor subcomplex > component Sec23 (3); Vesicle trafficking > anterograde trafficking > Coat protein II (COPII) coatomer machinery > coat protein complex > Sec23/24 cargo adaptor subcomplex > component Sec24 (3)

Vesicle trafficking > anterograde trafficking > Coat protein II (COPII) coatomer machinery > coat protein complex > Sec23/24 cargo adaptor subcomplex > component Sec23 (3):
- bv1_016780_fzxi
- bv6_130740_eapp
- bv7_158150_qtep

Vesicle trafficking > anterograde trafficking > Coat protein II (COPII) coatomer machinery > coat protein complex > Sec23/24 cargo adaptor subcomplex > component Sec24 (3):
bv2_030610_noio, bv3_067550_yhra, bv8_194310_hjap
